Organism: Lotus japonicus
Source: MapMan bin assignment (MapMan store resource 543)

Methylesterase (65):
lotjagi4g1v0319200, lotjagi1g1v0506400, lotjagi3g1v0208000, lotjagi6g1v0259300, lotjagi5g1v0242100, lotjagi3g1v0407600, lotjagi2g1v0225600, lotjagi2g1v0371200, lotjagi5g1v0198800, lotjagi4g1v0408500, lotjagi1g1v0769200, lotjagi1g1v0724500, lotjagi4g1v0319100, lotjagi1g1v0288600, lotjagi1g1v0580800, lotjagi4g1v0338400, lotjagi3g1v0308600, lotjagi5g1v0098100, lotjagi5g1v0226000_lc, lotjagi2g1v0214100, lotjagi5g1v0249300, lotjagi6g1v0236900, lotjagi4g1v0454500, lotjagi1g1v0285700, lotjagi3g1v0407500,
lotjagi6g1v0219300, lotjagi6g1v0139100, lotjagi2g1v0423200, lotjagi2g1v0258700_lc, lotjagi4g1v0318900, lotjagi1g1v0017200, lotjagi4g1v0444500, lotjagi1g1v0769100, lotjagi1g1v0285200, lotjagi5g1v0249500, lotjagi3g1v0436900, lotjagi5g1v0239700, lotjagi4g1v0046600, lotjagi2g1v0261500, lotjagi3g1v0328800, lotjagi3g1v0328900, lotjagi5g1v0098000, lotjagi5g1v0239500, lotjagi6g1v0219100, lotjagi3g1v0341300, lotjagi6g1v0071000, lotjagi3g1v0553700, lotjagi1g1v0574600, lotjagi6g1v0236700, lotjagi5g1v0239600,
lotjagi1g1v0721300, lotjagi1g1v0763300, lotjagi1g1v0684000, lotjagi1g1v0317700, lotjagi4g1v0319300, lotjagi1g1v0017300, lotjagi5g1v0249400_lc, lotjagi3g1v0308500, lotjagi2g1v0002600, lotjagi1g1v0763400, lotjagi1g1v0755100, lotjagi1g1v0532600, lotjagi1g1v0574800, lotjagi3g1v0207900, lotjagi6g1v0219700

Methylesterase inhibitor (16):
lotjagi3g1v0436700, lotjagi3g1v0329100, lotjagi4g1v0454800, lotjagi3g1v0329000, lotjagi3g1v0072200, lotjagi1g1v0764700, lotjagi4g1v0210200, lotjagi4g1v0191500, lotjagi3g1v0553900, lotjagi6g1v0260800, lotjagi2g1v0426300, lotjagi3g1v0554100, lotjagi4g1v0191300, lotjagi6g1v0221500, lotjagi4g1v0319400, lotjagi6g1v0260900

MapMan bin: Cell wall organisation > pectin > homogalacturonan > modification and degradation
Identifier: 21.3.1.2
Parent bin: Cell wall organisation > pectin > homogalacturonan
Child terms with annotated genes: Cell wall organisation > pectin > homogalacturonan > modification and degradation > pectin methylesterase (65); Cell wall organisation > pectin > homogalacturonan > modification and degradation > pectin methylesterase inhibitor (16)
